1-deoxy-D-xylulose 5-phosphate biosynthesis in Rhizobium vallis

Class: Metabolic intermediate biosynthesis. Proteins placed by automatic annotation (unreviewed entries).

Sub-pathway: 1-deoxy-D-xylulose 5-phosphate from D-glyceraldehyde 3-phosphate and pyruvate
Step 1 of 1: 1-deoxy-D-xylulose-5-phosphate synthase (EC 2.2.1.7). Genes: dxs (EFQ99_07700, A0A432PNX1)
  D-glyceraldehyde 3-phosphate + pyruvate + H(+) = 1-deoxy-D-xylulose 5-phosphate + CO2 [RHEA:12605]
